Ubiquinone biosynthesis in Thermanaeromonas toyohensis ToBE

Genome GCF_900176005.1 (Clostridia); 5 of 9 orthologous groups present.

- UbiA, 4-hydroxybenzoate polyprenyltransferase (COG0382; EC 2.5.1.39): B9A14_RS10785 (WP_084665701.1, 293 aa), B9A14_RS14855 (WP_084666617.1, 302 aa)
  an all-trans-polyprenyl diphosphate + 4-hydroxybenzoate = a 4-hydroxy-3-(all-trans-polyprenyl)benzoate + diphosphate
- UbiD, 3-polyprenyl-4-hydroxybenzoate decarboxylase catalytic subunit (COG0043; EC 4.1.1.98): B9A14_RS02950 (WP_084663868.1, 443 aa), B9A14_RS10790 (WP_084665702.1, 491 aa)
  a 4-hydroxy-3-(all-trans-polyprenyl)benzoate + H(+) = a 2-(all-trans-polyprenyl)phenol + CO2
- UbiX, 3-polyprenyl-4-hydroxybenzoate decarboxylase partner subunit (COG0163; EC 2.5.1.129): B9A14_RS16520 (WP_084666905.1, 193 aa)
  dimethylallyl phosphate + FMNH2 = prenylated FMNH2 + phosphate
- AarF, Probable protein kinase of UbiI (COG0661): B9A14_RS13760 (WP_084666434.1, 557 aa)
- UbiG, 2-polyprenyl-6-hydroxyphenol methylase (COG2227; EC 2.1.1.222): B9A14_RS04790 (WP_084664443.1, 1112 aa), B9A14_RS07985 (WP_084665186.1, 572 aa), B9A14_RS12075 (WP_084665928.1, 445 aa)
  a 3-(all-trans-polyprenyl)benzene-1,2-diol + S-adenosyl-L-methionine = a 2-methoxy-6-(all-trans-polyprenyl)phenol + S-adenosyl-L-homocysteine + H(+)
Not found in this genome: UbiC (COG3161), UbiH (COG0654), COQ7 (COG2941), COQ4 (COG5031)
